Glycolysis in Paraburkholderia acidisoli

Class: Carbohydrate degradation. Proteins placed by automatic annotation (unreviewed entries).

Sub-pathway: D-glyceraldehyde 3-phosphate and glycerone phosphate from D-glucose
Step 2 of 4: glucose-6-phosphate isomerase (EC 5.3.1.9). Genes: pgi (FAZ98_07055, A0A7Z2GHF2), FAZ98_16000 (A0A7Z2GKW0)
  alpha-D-glucose 6-phosphate = beta-D-fructose 6-phosphate [RHEA:11816]
Step 4 of 4: fructose-bisphosphate aldolase (EC 4.1.2.13). Genes: FAZ98_11235 (A0A7Z2JEZ8)
  beta-D-fructose 1,6-bisphosphate = D-glyceraldehyde 3-phosphate + dihydroxyacetone phosphate [RHEA:14729]

Sub-pathway: D-glyceraldehyde 3-phosphate from glycerone phosphate
Step 1 of 1: triose-phosphate isomerase (EC 5.3.1.1). Genes: tpiA (FAZ98_04395, A0A7Z2GFV6)
  D-glyceraldehyde 3-phosphate = dihydroxyacetone phosphate [RHEA:18585]

Sub-pathway: pyruvate from D-glyceraldehyde 3-phosphate
Step 2 of 5: phosphoglycerate kinase (EC 2.7.2.3). Genes: pgk (FAZ98_11250, A0A7Z2JG89)
  (2R)-3-phosphoglycerate + ATP = (2R)-3-phospho-glyceroyl phosphate + ADP [RHEA:14801]
Step 3 of 5: phosphoglycerate mutase (2,3-diphosphoglycerate-dependent) (EC 5.4.2.11); phosphoglycerate mutase (2,3-diphosphoglycerate-independent) (EC 5.4.2.12). Genes: gpmA (FAZ98_01185, A0A7Z2JE01)
  (2R)-2-phosphoglycerate = (2R)-3-phosphoglycerate [RHEA:15901]
Step 4 of 5: phosphopyruvate hydratase (EC 4.2.1.11). Genes: eno (FAZ98_05635, A0A7Z2GG95)
  (2R)-2-phosphoglycerate = phosphoenolpyruvate + H2O [RHEA:10164]
Step 5 of 5: pyruvate kinase (EC 2.7.1.40). Genes: pyk (FAZ98_11240, A0A7Z2JEE2)
  pyruvate + ATP = phosphoenolpyruvate + ADP + H(+) [RHEA:18157]

Not placed at a step:
Other members. Genes: FAZ98_15535 (A0A7Z2JHE9)
